CSNK1D
Organism: Homo sapiens
Evidence: text mining, prediction, high-throughput screens or automatic expansion of pathway diagrams; not curated as such by hand
Identifier: P48730
Protein name: Casein kinase I isoform delta

Text-mined or predicted regulation:
Transcription factors without a cited paper, each regulates transcription of CSNK1D: CEBPA, CTCF, EGR1, ETS1, FOS, FOXA1, HNF4A, MITF, SOX2, STAT1 [PAZAR, DoRothEA confidence D]; CLOCK, CUX1, E2F1, E2F7, FOXP2, MYCN, NFATC1, PAX5, POU2F2, RXRA, SMAD5, SNAI2, SNAPC4, SREBF2, TCF3, ZNF207 [ReMap, DoRothEA confidence D]; E2F4, RUNX1 [ARACNe-GTEx, PAZAR, DoRothEA confidence D]; JUND, NR3C1 [ENCODE-proximal]; MNT [ARACNe-GTEx, ReMap, DoRothEA confidence C]; PBX3 [JASPAR, ReMap, DoRothEA confidence C]; TFAP2C, VDR [HOCOMOCO, PAZAR, DoRothEA confidence C]; TFAP4, THAP1, ZEB1 [HOCOMOCO, ReMap, DoRothEA confidence C]